Organism: Calamus simplicifolius
Source: MapMan bin assignment (PLAZA 5.0)

Genes assigned to this bin (1):
- CALSI_Maker00010605

MapMan bin: Amino acid metabolism > degradation > threonine > threonine dehydratase
Identifier: 4.2.5.2
Parent bin: Amino acid metabolism > degradation > threonine
